Tricarboxylic acid cycle in Desulfonatronum thiosulfatophilum

Class: Carbohydrate metabolism. Proteins placed by automatic annotation (unreviewed entries).

Sub-pathway: isocitrate from oxaloacetate
Step 2 of 2: aconitate hydratase (EC 4.2.1.3). Genes: SAMN05660653_00563 (A0A1G6AU38)
  citrate = D-threo-isocitrate [RHEA:10336]

Not placed at a step:
Other members. Genes: SAMN05660653_02447 (A0A1G6DXF2)
